Protein homeostasis > ubiquitin-proteasome system > ubiquitin-fold protein deconjugation > ubiquitin deconjugation > OTU deubiquitinase activities > deubiquitinase (OTU6-12)
Populus trichocarpa, MapMan bin assignment (PLAZA 5.0)

Identifier: 19.2.3.1.2.5
Parent bin: Protein homeostasis > ubiquitin-proteasome system > ubiquitin-fold protein deconjugation > ubiquitin deconjugation > OTU deubiquitinase activities

Genes assigned to this bin (11):
- LOC7468430 (OVARIAN TUMOR DOMAIN-containing deubiquitinating enzyme 9)
- LOC7479866 (OVARIAN TUMOR DOMAIN-containing deubiquitinating enzyme 9)
- LOC7479863 (OVARIAN TUMOR DOMAIN-containing deubiquitinating enzyme 9)
- LOC18100171 (OVARIAN TUMOR DOMAIN-containing deubiquitinating enzyme 10)
- LOC7478574 (OVARIAN TUMOR DOMAIN-containing deubiquitinating enzyme 6)
- LOC18098067 (OVARIAN TUMOR DOMAIN-containing deubiquitinating enzyme 6)
- LOC7489743 (OVARIAN TUMOR DOMAIN-containing deubiquitinating enzyme 7)
- LOC7466285 (OVARIAN TUMOR DOMAIN-containing deubiquitinating enzyme 12)
- LOC7479607 (OVARIAN TUMOR DOMAIN-containing deubiquitinating enzyme 11)
- LOC7453730 (OVARIAN TUMOR DOMAIN-containing deubiquitinating enzyme 11)
- LOC18106275 (OVARIAN TUMOR DOMAIN-containing deubiquitinating enzyme 10)
